One subsystem of 10089 (GEMsforTrophicLevels), a genome-scale metabolic model of Mus caroli: 40 reactions and 40 genes.

1. HMR_3822, EC 1.5.1.12
   1-pyrroline-5-carboxylate + 2 H2O + NAD+ → glutamate + H+ + NADH  (mitochondria)
   Genes: Aldh4a1

2. HMR_3802, EC 1.4.1.3
   AKG + 2 H+ + NADH + NH3 ⇌ glutamate + H2O + NAD+  (mitochondria)
   Genes: Glud1
   Evidence: PMID 11254391, 3377777

3. HMR_3804, EC 1.4.1.3
   AKG + 2 H+ + NADPH + NH3 ⇌ glutamate + H2O + NADP+  (mitochondria)
   Genes: Glud1
   Evidence: PMID 11254391, 3377777

4. HMR_3827, EC 2.6.1.1
   AKG + aspartate ⇌ glutamate + OAA  (mitochondria)
   Genes: MGP_CAROLIEiJ_G0031432
   Evidence: PMID 3207426, 7499788, 7719646

5. HMR_4109, EC 2.6.1.2
   AKG + alanine ⇌ glutamate + pyruvate  (mitochondria)
   Genes: Gpt2
   Evidence: PMID 15663181, 2088925, 454616

6. HMR_4693, EC 2.6.1.19
   4-aminobutyrate + AKG ⇌ glutamate + succinate semialdehyde  (mitochondria)
   Genes: Abat

7. HMR_4287, EC 1.2.1.16
   H2O + NADP+ + succinate semialdehyde → 2 H+ + NADPH + succinate  (mitochondria)
   Genes: MGP_CAROLIEiJ_G0029771
   Evidence: PMID 4066712, 7814412

8. HMR_4285, EC 1.2.1.24, 1.2.1.16
   H2O + NAD+ + succinate semialdehyde → 2 H+ + NADH + succinate  (mitochondria)
   Genes: Kiaa0319 or Aldh5a1
   Evidence: PMID 3190233, 656447, 7616245, 7814412

9. Formation of 4-Hydroxy-Butyrate, EC 2.3.1.9
   H+ + NADH + succinate semialdehyde → NAD+ + 4-Hydroxy-Butyrate  (mitochondria)
   Evidence: PMID 9553943, 3126356

10. HMR_4197, EC 2.6.1.15, 2.6.1.63
   glutamine + pyruvate → 2-oxoglutaramate + alanine  (mitochondria)
   Genes: Kyat3 or Aadat
   Evidence: PMID 12850267, 1296212, 3003500, 4762917, 4797019, 4822504, 5059882

11. HMR_4115, EC 3.5.1.3
   2-oxoglutaramate + H2O → AKG + H+ + NH3  (mitochondria)
   Genes: Nit2
   Evidence: PMID 3003502, 319948, 4436326, 5114531, 894284

12. HMR_3865, EC 2.6.1.1, 2.6.1.7
   3-sulfinoalanine + AKG + H+ → 3-sulfinylpyruvic acid + glutamate  (mitochondria)
   Genes: MGP_CAROLIEiJ_G0031432

13. HMR_6780, EC 2.6.1.5, 2.6.1.57, 2.6.1.1
   AKG + tyrosine → 4-hydroxyphenylpyruvate + glutamate  (mitochondria)
   Genes: MGP_CAROLIEiJ_G0031432 or Tat

14. HMR_3870, EC 1.8.1.7
   GSSG + H+ + NADPH → 2 GSH + NADP+  (mitochondria)
   Genes: Gsr
   Evidence: PMID 10708558, 10781871, 1154381, 12821209, 237922, 3003504, 31912, 4380255, 6170346, 8981046, 9621574

15. HMR_3873, EC 6.3.4.16
   2 ATP + CO2 + H2O + NH3 → 2 ADP + carbamoyl-phosphate + 2 H+ + Pi  (mitochondria)
   Genes: MGP_CAROLIEiJ_G0014231
   Evidence: PMID 15897806, 175068, 2893372, 3886433, 4347313, 7248316

16. HMR_8654, EC 6.3.4.16
   2 ATP + HCO3- + NH3 → 2 ADP + carbamoyl-phosphate + H+ + Pi  (mitochondria)
   Genes: MGP_CAROLIEiJ_G0014231

17. HMR_3892, EC 3.5.1.2, 3.5.1.38
   glutamine + H2O → glutamate + H+ + NH3  (mitochondria)
   Genes: Gls
   Evidence: PMID 11015561, 11130979, 17267261, 6704422

18. HMR_4118, EC 1.8.1.7
   GSSG + H+ + NADPH → 2 GSH + NADP+  (cytosol)
   Genes: Gsr
   Evidence: PMID 10708558, 10781871, 1154381, 12821209, 237922, 3003504, 31912, 4380255, 6170346, 8981046, 9621574

19. HMR_6972, EC 2.3.2.4
   5-oxoproline + GSH ⇌ gamma-glutamylglutathione  (cytosol)
   Genes: Ggact or Ggct
   Evidence: PMID 2570694, 6150932

20. HMR_6968, EC 2.3.1.1
   CoA + H+ + N-acetyl-L-asparagine ⇌ acetyl-CoA + asparagine  (mitochondria)
   Genes: Nags
   Evidence: PMID 12594532, 12459178

21. HMR_8626
   acetyl-CoA + aspartate → CoA + H+ + N-acetyl-L-aspartate  (mitochondria)
   Genes: Aspnat

22. HMR_3862, EC 3.4.19.5
   asparagine + H2O → aspartate + H+ + NH3  (mitochondria)
   Genes: Aspg or Asrgl1

23. HMR_6969, EC 3.5.1.15
   H2O + N-acetyl-L-asparagine ⇌ acetate + asparagine  (cytosol)
   Genes: Aspa or Acy3
   Evidence: PMID 10837925, 8252036

24. HMR_4172, EC 3.5.1.1, 3.5.1.38
   asparagine + H2O → aspartate + H+ + NH3  (cytosol)
   Genes: Aspg or Asrgl1
   Evidence: PMID 4311065, 4894450

25. HMR_3811, EC 6.3.4.5
   aspartate + ATP + citrulline → AMP + argininosuccinate + H+ + PPi  (cytosol)
   Genes: Ass1
   Evidence: PMID 12055339, 518841, 6194510, 650761, 652976, 7776957

26. HMR_3813, EC 4.3.2.1
   arginine + fumarate ⇌ argininosuccinate  (cytosol)
   Genes: Asl or Crcp
   Evidence: PMID 11092456, 12055339

27. HMR_3829, EC 2.6.1.1
   AKG + aspartate ⇌ glutamate + OAA  (cytosol)
   Genes: Got1 or Got1l1
   Evidence: PMID 3207426, 7499788, 7719646

28. HMR_3890, EC 6.3.1.2
   ATP + glutamate + NH3 → ADP + glutamine + Pi  (cytosol)
   Genes: Lgsn or Glul
   Evidence: PMID 11080211, 1356223, 14583610, 16213501, 7595668, 8838581, 9053810

29. HMR_9802, EC 3.5.1.2, 3.5.1.38
   glutamine + H2O → glutamate + H+ + NH3  (cytosol)
   Genes: Gls2
   Evidence: PMID 11015561, 11130979, 17267261, 6704422

30. HMR_3899, EC 2.6.1.2
   AKG + alanine ⇌ glutamate + pyruvate  (cytosol)
   Genes: Gpt
   Evidence: PMID 15663181, 2088925, 454616

31. HMR_4690, EC 4.1.1.15
   glutamate + H+ → 4-aminobutyrate + CO2  (cytosol)
   Genes: MGP_CAROLIEiJ_G0015766 or Gad2 or Gad1

32. HMR_6970, EC 2.6.1.2
   (S)-2-aminobutanoate + AKG ⇌ 2-oxobutyrate + glutamate  (cytosol)
   Genes: Gpt
   Evidence: PMID 6820415

33. HMR_4196, EC 2.6.1.15, 2.6.1.63
   glutamine + pyruvate → 2-oxoglutaramate + alanine  (cytosol)
   Genes: Kyat1
   Evidence: PMID 12850267, 1296212, 3003500, 4762917, 4797019, 4822504, 5059882

34. HMR_4114, EC 3.5.1.3
   2-oxoglutaramate + H2O → AKG + H+ + NH3  (cytosol)
   Genes: Nit2
   Evidence: PMID 3003502, 319948, 4436326, 5114531, 894284

35. HMR_7642
   D-alanine ⇌ alanine  (cytosol)
   Genes: Plpbp

36. HMR_3903, EC 6.3.5.4
   aspartate + ATP + glutamine + H2O → AMP + asparagine + glutamate + H+ + PPi  (cytosol)
   Genes: Asns
   Evidence: PMID 4216348

37. HMR_3831, EC 4.3.1.1
   aspartate → fumarate + H+ + NH3  (cytosol)
   Genes: Fh

38. HMR_6971, EC 2.3.2.4
   (S)-2-aminobutanoate + 5-oxoproline ⇌ gamma-L-glutamyl-L-alpha-aminobutyrate  (cytosol)
   Genes: Ggact or Ggct
   Evidence: PMID 2570694, 6150932

39. HMR_7641, EC 1.4.3.1
   D-aspartate + H2O + O2 → H+ + H2O2 + NH3 + OAA  (peroxisome)
   Genes: Ddo

40. HMR_8628, EC 3.5.1.15
   H2O + N-acetyl-L-aspartate → acetate + aspartate  (cytosol)
   Genes: Aspa or Acy3

Subsystem: Alanine, aspartate and glutamate metabolism